MapMan bin: RNA processing > pre-mRNA splicing > U2-type-intron-specific major spliceosome > U5 small nuclear ribonucleoprotein particle (snRNP) > protein factor (snRNP40/U5-40kDa)
Species: Eragrostis curvula
Database: MapMan bin assignment (PLAZA 5.0)
Identifier: 16.2.1.4.3
Parent bin: RNA processing > pre-mRNA splicing > U2-type-intron-specific major spliceosome > U5 small nuclear ribonucleoprotein particle (snRNP)

Genes assigned to this bin (1):
- EJB05_41797
